L-proline degradation into L-glutamate in Virgisporangium ochraceum

Class: Amino-acid degradation. Proteins placed by automatic annotation (unreviewed entries).

Sub-pathway: L-glutamate from L-proline
Step 1 of 2: proline dehydrogenase (EC 1.5.5.2). Genes: putA_2 (Voc01_093480, A0A8J4A3F9)
  L-proline + a quinone = (S)-1-pyrroline-5-carboxylate + a quinol + H(+) [RHEA:23784]
Step 2 of 2: L-glutamate gamma-semialdehyde dehydrogenase (EC 1.2.1.88). Genes: putA_1 (Voc01_043190, A0A8J4EEV7)
  L-glutamate 5-semialdehyde + NAD(+) + H2O = L-glutamate + NADH + 2 H(+) [RHEA:30235]
